EMBL GEMs Rubellimicrobium mesophilum DSM 19309: Histidine metabolism
Organism: Rubellimicrobium mesophilum DSM 19309
15 reactions and 15 genes.
The model file names no subsystems; reactions are grouped by the subsystem or pathway that their identifiers have in BiGG, VMH, KEGG or MetaCyc, so a group may be only a fragment of its pathway.

- Allantoate + H2O <-> (-)-Ureidoglycolate + Urea in the cytosol. Allantoate amidinohydrolase  reversible (EC 3.5.3.4), no gene assigned.
- ATP + Alpha-D-Ribose 5-phosphate <-> AMP + H+ + 5-Phospho-alpha-D-ribose 1-diphosphate in the cytosol. Phosphoribosylpyrophosphate synthetase (EC 2.7.6.1), encoded by WP_037281652.1.
- ATP + 5-Phospho-alpha-D-ribose 1-diphosphate -> Diphosphate + 1-(5-Phosphoribosyl)-ATP in the cytosol. ATP phosphoribosyltransferase (EC 2.4.2.17), no gene assigned.
- H2O + 1-(5-Phosphoribosyl)-ATP -> H+ + Diphosphate + 1-(5-Phosphoribosyl)-AMP in the cytosol. Phosphoribosyl-ATP pyrophosphatase (EC 3.6.1.31), encoded by WP_037279075.1 or WP_037283308.1.
- H2O + 1-(5-Phosphoribosyl)-AMP -> 1-(5-Phosphoribosyl)-5-[(5-phosphoribosylamino)methylideneamino]imidazole-4-carboxamide in the cytosol. Phosphoribosyl-AMP cyclohydrolase (EC 3.5.4.19), encoded by WP_037279075.1 or WP_037283308.1.
- 1-(5-Phosphoribosyl)-5-[(5-phosphoribosylamino)methylideneamino]imidazole-4-carboxamide <-> 5-[(5-phospho-1-deoxyribulos-1-ylamino)methylideneamino]-1-(5-phosphoribosyl)imidazole-4-carboxamide in the cytosol. 1-(5-phosphoribosyl)-5-[(5-phosphoribosylamino)methylideneamino)imidazole-4-carboxamide isomerase (EC 5.3.1.16), encoded by WP_037283300.1.
- L-Glutamine + 5-[(5-phospho-1-deoxyribulos-1-ylamino)methylideneamino]-1-(5-phosphoribosyl)imidazole-4-carboxamide -> 5-Amino-1-(5-Phospho-D-ribosyl)imidazole-4-carboxamide + D-erythro-1-(Imidazol-4-yl)glycerol 3-phosphate + L-Glutamate + H+ in the cytosol. Imidazole-glycerol-3-phosphate synthase (EC 4.1.3.-), encoded by WP_037283305.1 or (WP_037283294.1 and WP_037283305.1).
- L-Glutamate + 3-(Imidazol-4-yl)-2-oxopropyl phosphate -> 2-Oxoglutarate + L-Histidinol phosphate in the cytosol. Histidinol-phosphate transaminase (EC 2.6.1.9), encoded by WP_037278614.1 or WP_051521404.1.
- H2O + L-Histidinol phosphate -> L-Histidinol + Phosphate in the cytosol. Histidinol-phosphatase (EC 3.1.3.15), encoded by WP_037278607.1.
- H2O + L-Histidinol + 2 NAD+ -> 3 H+ + L-Histidine + 2 NADH in the cytosol. Histidinol dehydrogenase (EC 1.1.1.23), encoded by WP_037278147.1 or WP_037282936.1.
- L-Histidine -> Ammonium + Urocanate in the cytosol. Histidase r (EC 4.3.1.3), no gene assigned.
- H2O + Urocanate -> 4-Imidazolone-5-propanoate in the cytosol. Urocanase (EC 4.2.1.49), encoded by WP_037280032.1.
- H2O + 4-Imidazolone-5-propanoate -> H+ + N-Formimidoyl-L-glutamate in the cytosol. Imidazolonepropionase (EC 3.5.2.7), encoded by WP_037280031.1.
- 2 H+ + H2O + N-Formimidoyl-L-glutamate -> Ammonia + N-Formyl-L-glutamate in the cytosol. FORGLUIH (EC 3.5.3.13), encoded by WP_037280030.1.
- H2O + N-Formyl-L-glutamate -> Formate + L-Glutamate + 2 H+ in the cytosol. N-Formyl-L-glutamate amidohydrolase (EC 3.5.1.68), encoded by WP_037280302.1.